# Protein homeostasis > ubiquitin-proteasome system > ubiquitin-fold protein conjugation > Cullin-based ubiquitylation complexes > CUL4-DDB1 E3 ubiquitin ligase complexes > substrate adaptor activities > COP1-SPA substrate adaptor subcomplex > regulator component SPA

Organism: Glycine max
Source: MapMan bin assignment (PLAZA 5.0)

Genes assigned to this bin (8):
- LOC100776980 (protein SPA1-RELATED 2)
- LOC100778303 (protein SPA1-RELATED 2)
- LOC100784064 (protein SPA1-RELATED 3)
- LOC100784300 (protein SPA1-RELATED 2)
- LOC100799267 (protein SUPPRESSOR OF PHYA-105 1)
- LOC100802144 (protein SUPPRESSOR OF PHYA-105 1)
- LOC100811457 (protein SPA1-RELATED 3)
- LOC100813452 (protein SPA1-RELATED 2)

Identifier: 19.2.2.8.3.4.4.2
Parent bin: Protein homeostasis > ubiquitin-proteasome system > ubiquitin-fold protein conjugation > Cullin-based ubiquitylation complexes > CUL4-DDB1 E3 ubiquitin ligase complexes > substrate adaptor activities > COP1-SPA substrate adaptor subcomplex
